L-proline degradation into L-glutamate in Pontibacterium sinense

Class: Amino-acid degradation. Proteins placed by automatic annotation (unreviewed entries).

Sub-pathway: L-glutamate from L-proline
Step 2 of 2: L-glutamate gamma-semialdehyde dehydrogenase (EC 1.2.1.88); proline dehydrogenase (EC 1.5.5.2). Genes: putA (IOQ59_09555, A0A8J7FDN1), putA (IOQ59_20570, A0A8J7K785)
  L-glutamate 5-semialdehyde + NAD(+) + H2O = L-glutamate + NADH + 2 H(+) [RHEA:30235]
  L-proline + a quinone = (S)-1-pyrroline-5-carboxylate + a quinol + H(+) [RHEA:23784]
